L-alanine degradation II (to D-lactate)

Organism: Ostreococcus lucimarinus
Source: OlucimarinusCyc enzyme list, placed on PMN pathways by enzyme name (computationally predicted pathway/genome database)

Reactions in order:
1. L-alanine + 2-oxoglutarate <=> pyruvate + L-glutamate (EC 2.6.1.2; ALANINE-AMINOTRANSFERASE-RXN)
   no enzyme is linked to this step in the database
2. L-glutamate + H2O + NAD+ => 2-oxoglutarate + ammonium + NADH + H+ (EC 1.4.1.2; GLUTAMATE-DEHYDROGENASE-RXN)
   no enzyme is linked to this step in the database
3. pyruvate + NADH + H+ <=> (R)-lactate + NAD+ (EC 1.1.1.28; DLACTDEHYDROGNAD-RXN)
   enzyme: D-lactate dehydrogenase, encoded by E_GWEUK.10.507.1
   follows step 1

Genes (1): E_GWEUK.10.507.1

Identifier: ALACAT2-PWY
Pathway class: L-alanine Degradation
Evidence in the reference record: computational

Summary (from the reference record of this pathway):
Summary from MetaCyc: Some anaerobic bacteria can ferment amino acids. [Clostridium] propionicum can ferment L-alanine as shown in this pathway and the associated pathway link. The amino group of L-alanine is transferred to 2-oxoglutarate, resulting in the formation of pyruvate and L-glutamate. 2-oxoglutarate is regenerated by NAD-dependent glutamate dehydrogenase, producing ammonia. pyruvate is reduced to (R)-lactate ((R)-lactate), which is subsequently reduced to propanoate. Pyruvate can also be oxidized to acetate and CO2 [PMID 6586495, 12603323, 11784332]. For information about the full pathway, see L-alanine fermentation to propanoate and acetate.
